Lipid metabolism > galactolipid and sulfolipid biosynthesis
Brassica napus, MapMan bin assignment (PLAZA 5.0)

Identifier: 5.3
Parent bin: Lipid metabolism
Child terms with annotated genes: Lipid metabolism > galactolipid and sulfolipid biosynthesis > phosphatidate phosphatase (11); Lipid metabolism > galactolipid and sulfolipid biosynthesis > monogalactosyldiacylglycerol synthase (MGD) (8); Lipid metabolism > galactolipid and sulfolipid biosynthesis > digalactosyldiacylglycerol synthase (DGD) (4); Lipid metabolism > galactolipid and sulfolipid biosynthesis > galactolipid galactosyltransferase (SFR2) (3); Lipid metabolism > galactolipid and sulfolipid biosynthesis > plastidial UDP-glucose pyrophosphorylase (2); Lipid metabolism > galactolipid and sulfolipid biosynthesis > UDP-sulfoquinovose synthase (4); Lipid metabolism > galactolipid and sulfolipid biosynthesis > UDP-sulfoquinovose:DAG sulfoquinovosyltransferase (7)

Lipid metabolism > galactolipid and sulfolipid biosynthesis > phosphatidate phosphatase (11):
A09p20030, C02p17990, A01p19180, A01p42270, C07p10400, A06p48210, A05p39490, C05p58510, A01p42280, C09p25410, C04p25010

Lipid metabolism > galactolipid and sulfolipid biosynthesis > monogalactosyldiacylglycerol synthase (MGD) (8):
A01p06500, A02p06240, A03p60980, A09p10290, BNapus_Darmor_BZH_scaffold_38p01600, C01p07170, C07p58880, C09p12230

Lipid metabolism > galactolipid and sulfolipid biosynthesis > digalactosyldiacylglycerol synthase (DGD) (4):
A05p37670, C09p00470, A09p00420, C05p56250

Lipid metabolism > galactolipid and sulfolipid biosynthesis > galactolipid galactosyltransferase (SFR2) (3):
- A05p41510
- C05p60710
- BNapus_Darmor_BZH_scaffold_118p00070

Lipid metabolism > galactolipid and sulfolipid biosynthesis > plastidial UDP-glucose pyrophosphorylase (2):
- A09p48990
- C08p31350

Lipid metabolism > galactolipid and sulfolipid biosynthesis > UDP-sulfoquinovose synthase (4):
A01p05160, A03p61760, C01p05650, C07p59470

Lipid metabolism > galactolipid and sulfolipid biosynthesis > UDP-sulfoquinovose:DAG sulfoquinovosyltransferase (7):
C09p67290, C02p29520, C09p74570, A03p00390, A10p33660, C03p00550, A01p03650
